Organism: Vitis vinifera
Source: GrapeCyc enzyme list, placed on PMN pathways by enzyme name (computationally predicted pathway/genome database)

Reaction steps:
1. D-glucopyranose 6-phosphate + NADP+ => 6-phospho D-glucono-1,5-lactone + NADPH + H+ (EC 1.1.1.49)
   enzyme: NADP+-dependent glucose-6-phosphate dehydrogenase, encoded by Vitvi01g01700, Vitvi14g00057, Vitvi12g00711, Vitvi12g00722, Vitvi14g01605
2. 6-phospho D-glucono-1,5-lactone + H2O => H+ + D-gluconate 6-phosphate (EC 3.1.1.31)
   enzyme: 6-phosphogluconolactonase, encoded by Vitvi01g00026, Vitvi16g01365
3. D-gluconate 6-phosphate + NADP+ => D-ribulose 5-phosphate + CO2 + NADPH (EC 1.1.1.44)
   enzyme: 6-phosphogluconate dehydrogenase, decarboxylating, encoded by Vitvi01g01362, Vitvi18g04247, Vitvi02g00080, Vitvi02g01543, Vitvi02g04253
4. D-ribulose 5-phosphate <=> D-xylulose 5-phosphate (EC 5.1.3.1)
   enzyme: ribulose-phosphate 3-epimerase, encoded by Vitvi17g00629, Vitvi14g01571
5. D-ribulose 5-phosphate <=> D-ribose 5-phosphate (EC 5.3.1.6)
   enzyme: ribose-5-phosphate isomerase, encoded by Vitvi14g02653, Vitvi10g01098, Vitvi14g00439, Vitvi06g00337, Vitvi01g00385
6. D-ribose 5-phosphate + D-xylulose 5-phosphate <=> D-sedoheptulose 7-phosphate + D-glyceraldehyde 3-phosphate (EC 2.2.1.1)
   enzyme: transketolase, encoded by Vitvi16g00796, Vitvi13g04177, Vitvi13g04178, Vitvi15g00690
   follows step 4
7. D-sedoheptulose 7-phosphate + D-glyceraldehyde 3-phosphate <=> β-D-fructofuranose 6-phosphate + D-erythrose 4-phosphate (EC 2.2.1.2)
   enzyme: transaldolase, encoded by Vitvi01g01779, Vitvi03g04412, Vitvi00g04569, Vitvi02g04145
8. D-erythrose 4-phosphate + D-xylulose 5-phosphate <=> β-D-fructofuranose 6-phosphate + D-glyceraldehyde 3-phosphate (EC 2.2.1.1)
   enzyme: transketolase, encoded by Vitvi16g00796, Vitvi13g04177, Vitvi13g04178, Vitvi15g00690

Genes (27): Vitvi01g01700, Vitvi14g00057, Vitvi12g00711, Vitvi12g00722, Vitvi14g01605, Vitvi01g00026, Vitvi16g01365, Vitvi01g01362, Vitvi18g04247, Vitvi02g00080, Vitvi02g01543, Vitvi02g04253, Vitvi17g00629, Vitvi14g01571, Vitvi14g02653, Vitvi10g01098, Vitvi14g00439, Vitvi06g00337, Vitvi01g00385, Vitvi16g00796, Vitvi13g04177, Vitvi13g04178, Vitvi15g00690, Vitvi01g01779, Vitvi03g04412, Vitvi00g04569, Vitvi02g04145

The pathway described above is: pentose phosphate pathway

Identifier: PENTOSE-P-PWY
Synonyms: pentose shunt; hexose monophosphate shunt; phosphogluconate pathway; superpathway of oxidative and non-oxidative branches of pentose phosphate pathway
Pathway class: Pentose Phosphate Pathways
Sub-pathways: pentose phosphate pathway (non-oxidative branch); pentose phosphate pathway (oxidative branch) I
Evidence in the reference record: computational

Summary (from the reference record of this pathway):
General Information: The pentose phosphate pathway is an alternative way of oxidizing glucose. This oxidation is coupled with NADPH synthesis. The pathway has two primary reaction sequences: the pentose phosphate pathway (oxidative branch) I and the pentose phosphate pathway (non-oxidative branch). In the former, β-D-glucose 6-phosphate is oxidized to D-ribulose 5-phosphate; this step is the source of reducing equivalents for biosynthesis reactions in the shape of NADPH. The subsequent non-oxidative portion represents a series of transaldolase and transketolase reactions, in which D-ribulose 5-phosphate is converted into β-D-fructofuranose 6-phosphate and D-glyceraldehyde 3-phosphate. As a result this pathway is a source of reducing power and is also important for the conversion of hexoses to pentoses. This pathway is usually understood to be cytosolic. However, it was shown in spinach that the complete set of pentose phosphate pathway enzymes could be found in the chloroplasts of leaf cells, whereas only enzymes covering the first two steps of the pathway could be found in the cytosol [PMID 12228497].
